Target: Pou2f1
Organism: Rattus norvegicus (translated from human by orthology)
Evidence: text mining, prediction, high-throughput screens or automatic expansion of pathway diagrams; not curated as such by hand
Identifier: F1LRD7

Text-mined or predicted regulation:
1. Cdk1 (Cyclin-dependent kinase 1) acts on Pou2f1 [NetworKIN; PMID 17570479]
2. Prkacb acts on Pou2f1 [NetworKIN; PMID 17570479]
3. A6HC66 regulates transcription of Pou2f1 [HTRIdb, PAZAR, DoRothEA confidence D; PMID 19828020]
4. Transcription factors without a cited paper, each regulates transcription of Pou2f1: A0A0G2JSI8 [RegNetwork, TRED, DoRothEA confidence D]; A0A8I5ZMQ8, Egr1, Esr1, Ets1, Fos, Gata3, Prdm14, Tfap2c [PAZAR, DoRothEA confidence D]; A6IHU9, Foxa1, Foxp1 [PAZAR, ReMap, DoRothEA confidence B]; A6ILF7, Arid3a, Foxk2, Gata1, Gata2, Hmbox1, Mafg, Meis2, Nfe2, Nfe2l1, Pknox1, Setdb1, Tbp, Yy1, Zfp318, Znf740 [ReMap, DoRothEA confidence D]; Nrf1 [ENCODE-proximal]; Pou2f1 [JASPAR, ReMap, DoRothEA confidence C]; Spi1 [JASPAR, PAZAR, DoRothEA confidence C]
5. Phosphorylation at Thr299 by Cdk7 [PhosphoNetworks]